KDO(2)-lipid A biosynthesis in Bradyrhizobium cajani

Class: Glycolipid biosynthesis. Proteins placed by automatic annotation (unreviewed entries).

Other members. Genes: acpP (GPL20_24235, A0A844TAJ1)
